Pathway: Phosphonate and phosphinate metabolism - Pelosinus fermentans
KEGG pathway pft00440
Organism: Pelosinus fermentans (Prokaryotes > Bacteria > other Bacillota > Pelosinus)
Derived from the reference map by orthology, which does not show that the pathway is active here.
Class: Metabolism > Metabolism of other amino acids

Reactions:
  Phosphonoacetaldehyde => Acetaldehyde. Phosphonoacetaldehyde + H2O <=> Acetaldehyde + Orthophosphate (R00747, EC 3.11.1.1). Catalysed by phosphonoacetaldehyde hydrolase: JBW_03190.
  2-Aminoethylphosphonate => Phosphonoacetaldehyde. 2-Aminoethylphosphonate + Pyruvate <=> Phosphonoacetaldehyde + L-Alanine (R04152, EC 2.6.1.37). Catalysed by 2-aminoethylphosphonate-pyruvate transaminase: JBW_03191.
